Photosystem I in Thermostichus lividus PCC 6715

Genome GCF_002754935.1 (Cyanobacteriota); 17 of 17 orthologous groups present.

- PsaA, Photosystem I reaction center subunit A1, PsaA (COG5701): BRW62_RS07360 (WP_198405929.1, 755 aa)
- PsaB, Photosystem I reaction center subunit A2, PsaB (COG5702): BRW62_RS07365 (WP_099798907.1, 741 aa)
- PsaC, Photosystem I reaction center iron-sulfur center subunit VII, PsaC (COG5703): BRW62_RS05630 (WP_011056855.1, 81 aa)
- PsaD, Photosystem I reaction center subunit II, PsaD (COG5704): BRW62_RS09430 (WP_099799217.1, 139 aa)
- PsaE, Photosystem I reaction center subunit IV, PsaE (COG5705): BRW62_RS06290 (WP_099798736.1, 75 aa)
- PsaF, Photosystem I reaction center subunit III, PsaF (COG5706): BRW62_RS00230 (WP_099797571.1, 164 aa)
- PsaI, Photosystem I reaction center subunit VIII, PsaI (COG5707): BRW62_RS04495 (WP_099798457.1, 40 aa)
- PsaJ, Photosystem I reaction center subunit IX, PsaJ (COG5708): BRW62_RS00225 (WP_099797570.1, 43 aa)
- PsaK, Photosystem I reaction center subunit X, PsaK (COG5709): BRW62_RS03860 (WP_099798354.1, 83 aa)
- PsaL, Photosystem I reaction center subunit XI, PsaL (COG5710): BRW62_RS04490 (WP_099798456.1, 155 aa)
- PsaM, Photosystem I reaction center subunit XII, PsaM (COG5711): BRW62_RS01105 (WP_099797727.1, 31 aa)
- Ycf4, Photosystem I assembly protein Ycf4 (COG5712): BRW62_RS05060 (WP_099798553.1, 192 aa)
- Ycf3, Photosystem I assembly protein Ycf3, contains TPR repeats (COG5713): BRW62_RS07070 (WP_099798864.1, 173 aa)
- Ycf37, Photosystem I assembly protein Ycf37, contains TPR repeats (COG5714): BRW62_RS03165 (WP_099798244.1, 178 aa)
- Ycf33, Photosystem I auxiliary component Ycf33, involved in cyclic electron transport (COG5715): BRW62_RS04655 (WP_099798480.1, 67 aa)
- LHCA5, Photosystem I light harvesting complex protein, LHCA5/LHCA6/HLI5/Ycf17 family (COG5743): BRW62_RS02265 (WP_227517638.1, 44 aa), BRW62_RS03585 (WP_099798309.1, 69 aa), BRW62_RS06140 (WP_099798714.1, 57 aa), BRW62_RS10740 (WP_099799419.1, 387 aa), BRW62_RS11835 (WP_099799589.1, 56 aa)
- PsaX, Photosystem I protein PsaX (COG5745): BRW62_RS08045 (WP_227517316.1, 36 aa)
